Glyoxylate cycle in Orlajensenia leifsoniae

Class: Carbohydrate metabolism. Proteins placed by automatic annotation (unreviewed entries).

Sub-pathway: (S)-malate from isocitrate
Step 2 of 2: malate synthase (EC 2.3.3.9). Genes: aceB (E4M00_11345, A0A4Y9R0D0)
  glyoxylate + acetyl-CoA + H2O = (S)-malate + CoA + H(+) [RHEA:18181]
